MapMan bin: RNA processing > RNA modification > tRNA maturation > tRNA methylation > TRM8-TRM82 tRNA guanine-methyltransferase complex
Species: Zea mays
Database: MapMan bin assignment (MapMan store resource 537)
Identifier: 16.2.4.12.3
Parent bin: RNA processing > RNA modification > tRNA maturation > tRNA methylation
Child terms with annotated genes: RNA processing > RNA modification > tRNA maturation > tRNA methylation > TRM8-TRM82 tRNA guanine-methyltransferase complex > component TRM8 (1); RNA processing > RNA modification > tRNA maturation > tRNA methylation > TRM8-TRM82 tRNA guanine-methyltransferase complex > component TRM82 (1)

RNA processing > RNA modification > tRNA maturation > tRNA methylation > TRM8-TRM82 tRNA guanine-methyltransferase complex > component TRM8 (1):
- LOC100280508 (tRNA (guanine-N(1)-)-methyltransferase)

RNA processing > RNA modification > tRNA maturation > tRNA methylation > TRM8-TRM82 tRNA guanine-methyltransferase complex > component TRM82 (1):
- LOC100273070 (uncharacterized LOC100273070)
